Organism: Crassostrea virginica. Proteins placed by automatic annotation (unreviewed entries).

Sub-pathway: XMP from IMP
Step 1 of 1: IMP dehydrogenase (EC 1.1.1.205). Genes: LOC111106862 (A0A8B8B1Y4), LOC111107099 (A0A8B8B3G2)
  IMP + NAD(+) + H2O = XMP + NADH + H(+) [RHEA:11708]

Pathway: XMP biosynthesis via de novo pathway (purine metabolism) in Crassostrea virginica.
